Hydrogen sulfide biosynthesis in Deferribacter autotrophicus

Class: Sulfur metabolism. Proteins placed by automatic annotation (unreviewed entries).

Sub-pathway: sulfite from sulfate
Step 1 of 3: sulfate adenylyltransferase (EC 2.7.7.4). Genes: cysD (FHQ18_11405, A0A5A8F1L2)
  sulfate + ATP + H(+) = adenosine 5'-phosphosulfate + diphosphate [RHEA:18133]
